Organism: Ananas comosus
Source: MapMan bin assignment (PLAZA 5.0)

Genes assigned to this bin (1):
- LOC109711197 (DNA-binding protein BIN4)

MapMan bin: Cell cycle organisation > mitosis and meiosis > meiotic recombination > meiotic double strand break initiation > meiotic topoisomerase-VI complex > accessory component MIDGET
Identifier: 13.3.5.2.1.3
Parent bin: Cell cycle organisation > mitosis and meiosis > meiotic recombination > meiotic double strand break initiation > meiotic topoisomerase-VI complex
